Folate biosynthesis - Croceibacter atlanticus
KEGG pathway cat00790
Organism: Croceibacter atlanticus (Prokaryotes > Bacteria > Bacteroidota > Croceibacter)
Projected from a reference pathway through KEGG orthologs, so not all of it need apply to this organism.
Class: Metabolism > Metabolism of cofactors and vitamins

Tetrahydrofolate biosynthesis, GTP => THF (module M00126, partly present)
(1) GTP => Formamidopyrimidine nucleoside triphosphate. GTP + H2O <=> Formamidopyrimidine nucleoside triphosphate (R00428, EC 3.5.4.16). Catalysed by GTP cyclohydrolase IA: CA2559_00785, CA2559_08636.
(2) Formamidopyrimidine nucleoside triphosphate => 2,5-Diaminopyrimidine nucleoside triphosphate. Formamidopyrimidine nucleoside triphosphate + H2O <=> 2,5-Diaminopyrimidine nucleoside triphosphate + Formate (R05046, EC 3.5.4.16). Catalysed by GTP cyclohydrolase IA: CA2559_00785, CA2559_08636.
(3) 2,5-Diaminopyrimidine nucleoside triphosphate <=> 2,5-Diamino-6-(5'-triphosphoryl-3',4'-trihydroxy-2'-oxopentyl)-amino-4-oxopyrimidine (R05048, EC 3.5.4.16). Catalysed by GTP cyclohydrolase IA: CA2559_00785, CA2559_08636.
(4) 2,5-Diamino-6-(5'-triphosphoryl-3',4'-trihydroxy-2'-oxopentyl)-amino-4-oxopyrimidine => 7,8-Dihydroneopterin 3'-triphosphate. 7,8-Dihydroneopterin 3'-triphosphate + H2O <=> 2,5-Diamino-6-(5'-triphosphoryl-3',4'-trihydroxy-2'-oxopentyl)-amino-4-oxopyrimidine (R04639, EC 3.5.4.16). Catalysed by GTP cyclohydrolase IA: CA2559_00785, CA2559_08636.
(5) 7,8-Dihydroneopterin 3'-triphosphate => Dihydroneopterin phosphate. Reaction R04638. No gene is listed for this step.
(6) Dihydroneopterin phosphate => 7,8-Dihydroneopterin. Reaction R04621. No gene is listed for this step.
* Alternative to steps 5-6: 7,8-Dihydroneopterin 3'-triphosphate => 7,8-Dihydroneopterin. 7,8-Dihydroneopterin 3'-triphosphate + 3 H2O <=> 7,8-Dihydroneopterin + 3 Orthophosphate (R04620, EC 3.1.3.1). Catalysed by alkaline phosphatase D: CA2559_05495.
(7) 7,8-Dihydroneopterin => 6-(Hydroxymethyl)-7,8-dihydropterin. 7,8-Dihydroneopterin <=> Glycolaldehyde + 6-(Hydroxymethyl)-7,8-dihydropterin (R03504, EC 4.1.2.25). Catalysed by 7,8-dihydroneopterin aldolase/epimerase/oxygenase: CA2559_03415.
(8) 6-(Hydroxymethyl)-7,8-dihydropterin => 6-Hydroxymethyl-7,8-dihydropterin diphosphate. Reaction R03503. No gene is listed for this step.
(9) From the product of step 7: 6-(Hydroxymethyl)-7,8-dihydropterin => Dihydropteroate. 6-(Hydroxymethyl)-7,8-dihydropterin + 4-Aminobenzoate <=> Dihydropteroate + H2O (R03066, EC 2.5.1.15). Catalysed by dihydropteroate synthase: CA2559_13508.
(10) From the product of step 8: 6-Hydroxymethyl-7,8-dihydropterin diphosphate => Dihydropteroate. 6-Hydroxymethyl-7,8-dihydropterin diphosphate + 4-Aminobenzoate <=> Diphosphate + Dihydropteroate (R03067, EC 2.5.1.15). Catalysed by dihydropteroate synthase: CA2559_13508.
(11) Dihydropteroate => Dihydrofolate. ATP + Dihydropteroate + L-Glutamate <=> ADP + Orthophosphate + Dihydrofolate (R02237, EC 6.3.2.12, 6.3.2.17). Catalysed by dihydrofolate synthase / folylpolyglutamate synthase: CA2559_06680.
(12) Dihydrofolate <=> Tetrahydrofolate. Tetrahydrofolate + NAD+ <=> Dihydrofolate + NADH + H+ (R00936, EC 1.5.1.3). Catalysed by dihydrofolate reductase: CA2559_13348. Alternatively: Tetrahydrofolate + NADP+ <=> Dihydrofolate + NADPH + H+ (R00939, EC 1.5.1.3). Catalysed by dihydrofolate reductase: CA2559_13348.

PreQ1 biosynthesis, GTP => 7-Aminomethyl-7-deazaguanine (module M00988, partly present)
(1) GTP => Formamidopyrimidine nucleoside triphosphate. Reaction R00428 (CA2559_00785, CA2559_08636), as in step 1 of module M00126.
(2) Formamidopyrimidine nucleoside triphosphate => 2,5-Diaminopyrimidine nucleoside triphosphate. Reaction R05046 (CA2559_00785, CA2559_08636), as in step 2 of module M00126.
(3) 2,5-Diaminopyrimidine nucleoside triphosphate => 2,5-Diamino-6-(5'-triphosphoryl-3',4'-trihydroxy-2'-oxopentyl)-amino-4-oxopyrimidine. Reaction R05048 (CA2559_00785, CA2559_08636), as in step 3 of module M00126.
(4) 2,5-Diamino-6-(5'-triphosphoryl-3',4'-trihydroxy-2'-oxopentyl)-amino-4-oxopyrimidine => 7,8-Dihydroneopterin 3'-triphosphate. Reaction R04639 (CA2559_00785, CA2559_08636), as in step 4 of module M00126.
(5) 7,8-Dihydroneopterin 3'-triphosphate => 6-Carboxy-5,6,7,8-tetrahydropterin. 7,8-Dihydroneopterin 3'-triphosphate + H2O <=> 6-Carboxy-5,6,7,8-tetrahydropterin + Acetaldehyde + Triphosphate (R09959, EC 4.1.2.50). Catalysed by 6-pyruvoyltetrahydropterin/6-carboxytetrahydropterin synthase: CA2559_02840, CA2559_13633.
(6) 6-Carboxy-5,6,7,8-tetrahydropterin => 7-Carboxy-7-carbaguanine. 6-Carboxy-5,6,7,8-tetrahydropterin <=> 7-Carboxy-7-carbaguanine + Ammonia (R10002, EC 4.3.99.3). Catalysed by 7-carboxy-7-deazaguanine synthase: CA2559_06800.
(7) 7-Carboxy-7-carbaguanine => 7-Cyano-7-carbaguanine. Reaction R09978. No gene is listed for this step.
(8) 7-Cyano-7-carbaguanine => 7-Aminomethyl-7-carbaguanine. Reaction R07605. No gene is listed for this step.

Further reactions
* GTP => 2,5-Diamino-6-(5-phospho-D-ribosylamino)pyrimidin-4(3H)-one. GTP + 4 H2O <=> Formate + 2,5-Diamino-6-(5-phospho-D-ribosylamino)pyrimidin-4(3H)-one + 2 Orthophosphate (R00425, EC 3.5.4.25). Catalysed by 3,4-dihydroxy 2-butanone 4-phosphate synthase / GTP cyclohydrolase II: CA2559_06265.
* 7,8-Dihydroneopterin 3'-triphosphate => 6-Pyruvoyltetrahydropterin. 7,8-Dihydroneopterin 3'-triphosphate <=> 6-Pyruvoyltetrahydropterin + Triphosphate (R04286, EC 4.2.3.12). Catalysed by 6-pyruvoyltetrahydropterin/6-carboxytetrahydropterin synthase: CA2559_02840, CA2559_13633.
* 7,8-Dihydroneopterin => 7,8-Dihydroxanthopterin. 7,8-Dihydroneopterin + Oxygen <=> 7,8-Dihydroxanthopterin + Formate + Glycolaldehyde (R11037, EC 1.13.11.81). Catalysed by 7,8-dihydroneopterin aldolase/epimerase/oxygenase: CA2559_03415.
* 7,8-Dihydroneopterin <=> 7,8-Dihydromonapterin (R11073, EC 5.1.99.8). Catalysed by 7,8-dihydroneopterin aldolase/epimerase/oxygenase: CA2559_03415.
* Dihydrofolate <=> Folate. Dihydrofolate + NAD+ <=> Folate + NADH + H+ (R02235, EC 1.5.1.3). Catalysed by dihydrofolate reductase: CA2559_13348.
* Folate => Tetrahydrofolate. Tetrahydrofolate + 2 NAD+ <=> Folate + 2 NADH + 2 H+ (R00937, EC 1.5.1.3). Catalysed by dihydrofolate reductase: CA2559_13348.
* Tetrahydrofolate <=> THF-L-glutamate. ATP + Tetrahydrofolate + L-Glutamate <=> ADP + Orthophosphate + THF-L-glutamate (R00942, EC 6.3.2.17). Catalysed by dihydrofolate synthase / folylpolyglutamate synthase: CA2559_06680.
* Folate => Tetrahydrofolate. Tetrahydrofolate + 2 NADP+ <=> Folate + 2 NADPH + 2 H+ (R00940, EC 1.5.1.3). Catalysed by dihydrofolate reductase: CA2559_13348.
* Dihydrofolate <=> Folate. Dihydrofolate + NADP+ <=> Folate + NADPH + H+ (R02236, EC 1.5.1.3). Catalysed by dihydrofolate reductase: CA2559_13348.
* Tetrahydrobiopterin => 4a-Hydroxytetrahydrobiopterin. L-Phenylalanine + Tetrahydrobiopterin + Oxygen <=> L-Tyrosine + 4a-Hydroxytetrahydrobiopterin (R07211, EC 1.14.16.1). Catalysed by phenylalanine-4-hydroxylase: CA2559_05350.
* 4a-Hydroxytetrahydrobiopterin => Dihydrobiopterin. 4a-Hydroxytetrahydrobiopterin <=> Dihydrobiopterin + H2O (R04734, EC 4.2.1.96). Catalysed by 4a-hydroxytetrahydrobiopterin dehydratase: CA2559_11183.
* 7,8-Dihydrobiopterin => Tetrahydrobiopterin. Tetrahydrobiopterin + NADP+ <=> 7,8-Dihydrobiopterin + NADPH + H+ (R11765, EC 1.5.1.3). Catalysed by dihydrofolate reductase: CA2559_13348.
* Chorismate => 4-Amino-4-deoxychorismate. Chorismate + L-Glutamine <=> 4-Amino-4-deoxychorismate + L-Glutamate (R01716, EC 2.6.1.85). Catalysed by para-aminobenzoate synthetase component I: CA2559_09868.
* THF-polyglutamate <=> THF-polyglutamate. ATP + THF-polyglutamate(n) + L-Glutamate <=> ADP + Orthophosphate + THF-polyglutamate(n+1) (R04241, EC 6.3.2.17). Catalysed by dihydrofolate synthase / folylpolyglutamate synthase: CA2559_06680.
